UDP-alpha-D-xylose biosynthesis in Simplicispira metamorpha

Class: Nucleotide-sugar biosynthesis. Proteins placed by automatic annotation (unreviewed entries).

Other members. Genes: EV674_10356 (A0A4V2SKL9)
